Pathway: Chlorocyclohexane and chlorobenzene degradation - Aromatoleum bremense
KEGG pathway abre00361
Organism: Aromatoleum bremense (Prokaryotes > Bacteria > Betaproteobacteria > Aromatoleum)
Genes are placed on KEGG's reference pathway by orthology. The organism may not use every step.
Class: Metabolism > Xenobiotics biodegradation and metabolism

Reactions
Chloroacetic acid => Glycolate. Chloroacetic acid + H2O <=> Glycolate + Hydrochloric acid (R05287, EC 3.8.1.2). Catalysed by 2-haloacid dehalogenase: pbN1_30170.
3-Chlorocatechol => 3-Chloro-2-hydroxymuconic semialdehyde. 3-Chlorocatechol + Oxygen <=> 3-Chloro-2-hydroxymuconic semialdehyde (R07827, EC 1.13.11.39). Catalysed by biphenyl-2,3-diol 1,2-dioxygenase: bphC (pbN1_20550).
